Pathway: Inositol phosphate metabolism - Thermosipho melanesiensis
KEGG pathway tme00562
Organism: Thermosipho melanesiensis (Prokaryotes > Bacteria > Thermotogota > Thermosipho)
Genes are placed on KEGG's reference pathway by orthology. The organism may not use every step.
Class: Metabolism > Carbohydrate metabolism

[Reactions]
- 1D-myo-Inositol 3-phosphate => myo-Inositol. 1D-myo-Inositol 3-phosphate + H2O <=> myo-Inositol + Orthophosphate (R01187, EC 3.1.3.25). Catalysed by myo-inositol-1(or 4)-monophosphatase: Tmel_1174.
- Inositol 1-phosphate => myo-Inositol. Inositol 1-phosphate + H2O <=> myo-Inositol + Orthophosphate (R01185, EC 3.1.3.25). Catalysed by myo-inositol-1(or 4)-monophosphatase: Tmel_1174.
- Glycerone phosphate => D-Glyceraldehyde 3-phosphate. D-Glyceraldehyde 3-phosphate <=> Glycerone phosphate (R01015, EC 5.3.1.1). Catalysed by triosephosphate isomerase (TIM): Tmel_1264.
- myo-Inositol 4-phosphate => myo-Inositol. myo-Inositol 4-phosphate + H2O <=> myo-Inositol + Orthophosphate (R01186, EC 3.1.3.25). Catalysed by myo-inositol-1(or 4)-monophosphatase: Tmel_1174.
